# Streptomycin biosynthesis - Salisediminibacterium beveridgei
KEGG pathway bbev00521
Organism: Salisediminibacterium beveridgei (Prokaryotes > Bacteria > Bacilli > Salisediminibacterium)
The steps and any description are KEGG's general ones. This genome's genes are matched to them by orthology.
Class: Metabolism > Biosynthesis of other secondary metabolites

Streptomycin is an aminocyclitol-aminoglycoside antibiotic produced by Streptomyces griseus. Streptomycin consists of aminocyclitol (streptidine), 6-deoxyhexose (streptose), and N-methyl-L-glucosamine moieties, which are formed by independent biosynthetic pathways. All of the moieties are derived from D-glucose. The streptidine moiety is synthesized via myo-inositol, which is then oxidized at C-1 and transaminated to give scyllo-inosamine. After phosphorylation, the compound is transamidinated by arginine. The same procedure is repeated at the C-3 position. The streptose moiety is made from D-glucose via a dTDP-glucose pathway. The exact biosynthetic route for the N-methyl-L-glucosamine moiety is unknown, though the biosynthetic gene cluster have been proposed.

## dTDP-L-Rha biosynthesis, Glc-1P => dTDP-L-Rha (module M00793, partly present)
(1) D-Glucose 1-phosphate => dTDP-glucose. dTTP + D-Glucose 1-phosphate <=> Diphosphate + dTDP-glucose (R02328, EC 2.7.7.24). Catalysed by glucose-1-phosphate thymidylyltransferase: rmlA (BBEV_0271).
(2) dTDP-glucose => dTDP-4-oxo-6-deoxy-D-glucose. dTDP-glucose <=> dTDP-4-oxo-6-deoxy-D-glucose + H2O (R06513, EC 4.2.1.46). Catalysed by dTDP-glucose 4,6-dehydratase: rfbB (BBEV_0272).
(3) dTDP-4-oxo-6-deoxy-D-glucose => dTDP-4-dehydro-beta-L-rhamnose. Reaction R06514. No gene is listed for this step.
(4) dTDP-4-dehydro-beta-L-rhamnose => dTDP-L-rhamnose. Reaction R02777. No gene is listed for this step.

## Further reactions
- D-Glucose 1-phosphate <=> D-Glucose 6-phosphate (R08639, EC 5.4.2.2). Catalysed by phosphoglucomutase: pgcA (BBEV_1038).
- 1D-myo-Inositol 3-phosphate => myo-Inositol. 1D-myo-Inositol 3-phosphate + H2O <=> myo-Inositol + Orthophosphate (R01187, EC 3.1.3.25). Catalysed by myo-inositol-1(or 4)-monophosphatase: suhB (BBEV_1951).
- D-Glucose => D-Glucose 6-phosphate. ATP + D-Glucose <=> ADP + D-Glucose 6-phosphate (R00299, EC 2.7.1.2). Catalysed by glucokinase: BBEV_2451, glcK (BBEV_1270).
